MapMan bin: Chromatin organisation > DNA methylation > RNA-independent DNA methylation > ASI1-AIPP1-EDM2 chromatin silencing regulator complex > component AIPP1/EDM3
Species: Cenchrus purpureus
Database: MapMan bin assignment (PLAZA 5.0)
Identifier: 12.5.2.5.2
Parent bin: Chromatin organisation > DNA methylation > RNA-independent DNA methylation > ASI1-AIPP1-EDM2 chromatin silencing regulator complex

Genes assigned to this bin (4):
GWHGAORA009056, GWHGAORA017162, GWHGAORA047231, GWHGAORA063731
